Reactions with no subsystem in unclassified Agathobaculum (metagenomic species pangenome msp_0650) (part 2 of 2)
Subsystem of Gut microbiome atlas model msp_0650, a genome-scale metabolic model of unclassified Agathobaculum (metagenomic species pangenome msp_0650). It holds 419 reactions.

reaction | equation | compartment | EC | gene rule | PMID
murein D,D-carboxypeptidase (murein5p3p) (periplasm) | H2O + two linked disacharide pentapeptide and tripeptide murein units (uncrosslinked, middle of chain) <-> D-Alanine + two linked disacharide tetrapeptide and tripeptide murein units (uncrosslinked, middle of chain) | cytosol | 3.4.16.4 | - | -
murein L,D-carboxypeptidase (murein4p3p) (periplasm) | H2O + two linked disacharide tetrapeptide and tripeptide murein units (uncrosslinked, middle of chain) <-> D-Alanine + two linked disacharide tripeptide murein units (uncrosslinked, middle of chain) | cytosol | 3.4.17.13 | - | -
murein D,D-endopeptidase (murein5px4p) (periplasm) | H2O + two disacharide linked murein units, pentapeptide crosslinked tetrapeptide (A2pm->D-ala) (middle of chain) <-> two linked disacharide pentapeptide and tetrapeptide murein units (uncrosslinked, middle of chain) | cytosol | - | - | -
5'-ribonucleotide phosphohydrolase | H2O + 5'-Ribonucleotide -> Phosphate + H+ + Ribonucleoside | cytosol | 3.1.3.5 | - | -
FACOAL140(ISO) | ATP + CoA + H+ + fa1 -> PPi + AMP + fa1coa | cytosol | 6.2.1.3 | - | -
FACOAL150(anteiso) | ATP + CoA + H+ + fa4 -> PPi + AMP + fa4coa | cytosol | 6.2.1.3 | - | -
FACOAL150(ISO) | ATP + CoA + H+ + fa3 -> PPi + AMP + fa3coa | cytosol | 6.2.1.3 | - | -
FACOAL160(ISO) | ATP + CoA + H+ + fa6 -> PPi + AMP + fa6coa | cytosol | 6.2.1.3 | - | -
FACOAL170(anteiso) | ATP + CoA + H+ + fa12 -> PPi + AMP + fa12coa | cytosol | 6.2.1.3 | - | -
FACOAL170(ISO) | ATP + CoA + H+ + fa11 -> PPi + AMP + fa11coa | cytosol | 6.2.1.3 | - | -
APSPTi | APS + trdrd -> AMP + Sulfite + trdox | cytosol | 1.8.4.10 | - | -
cysteine synthase (Thiosulfate) | H2S2O3 + O-Acetyl-L-serine + trdrd -> Acetate + Sulfite + L-Cysteine + trdox | cytosol | 4.2.99.8, 2.5.1.47, 2.5.1.49 | - | -
Chloride:hydrogen-peroxide oxidoreductase | H2O2 + 2 Cl- + 2 RH <-> 2 H2O + 2 RCl | cytosol | 1.11.1.10 | - | -
chloride:hydrogen-peroxide oxidoreductase | H2O2 + Cl- + RH <-> 2 H2O + RCl | cytosol | 1.11.1.10 | - | -
Aldehyde:NAD+ oxidoreductase | H2O + NAD + RCHO -> NADH + Carboxylic acid + 2 H+ | cytosol | 1.2.1.3 | - | -
3-Acylpyruvate acylhydrolase | H2O + 3-Acylpyruvate -> Pyruvate + Carboxylic acid + H+ | cytosol | 3.7.1.5 | - | -
Secondary_alcohol:NAD+ oxidoreductase | NADH + H+ + Ketone -> NAD + Secondary alcohol | cytosol | 1.1.1.1 | - | -
primary_alcohol:NADP+ oxidoreductase | NADPH + H+ + RCHO -> NADP + 1-Alcohol | cytosol | 1.1.1.2, 1.1.1.71 | - | -
Orthophosphoric-monoester phosphohydrolase (alkaline optimum) | H2O + Phosphate monoester -> Phosphate + Alcohol + H+ | cytosol | 3.1.3.1, 3.1.3.2 | - | -
Dethiobiotin:sulfur sulfurtransferase | 2 S-Adenosyl-L-methionine + S + Dethiobiotin -> 2 L-Methionine + BIOT + 2 5'-Deoxyadenosine | cytosol | 2.8.1.6 | - | -
Formate acetyltransferase-glycine | S-Adenosyl-L-methionine + Dihydroflavodoxin + [Formate C-acetyltransferase]-glycine <-> L-Methionine + 5'-Deoxyadenosine + Flavodoxin semiquinone + [Formate C-acetyltransferase]-glycin-2-yl radical | cytosol | 1.97.1.4 | - | -
Aminotransferase | L-Methionine + 3MOP <-> L-Isoleucine + 4-methylthio 2-oxobutyrate | cytosol | - | - | -
L-Histidinal:NAD+ oxidoreductase | 2 NADH + H+ + L-Histidine -> H2O + 2 NAD + L-Histidinal | cytosol | 1.1.1.23 | - | -
2-Lysophosphatidylcholine acylhydrolase | 2 H2O + Lecithin -> 2 Carboxylic acid + 2 H+ + Glycerophosphocholine | cytosol | 3.1.1.5 | - | -
(S)-2-Hydroxy-acid:oxygen 2-oxidoreductase | O2 + (S)-2-Hydroxyacid -> H2O2 + 2-Oxo acid | cytosol | 1.1.3.15 | - | -
rxn05778 | NADH + NH3 + 2-Oxo acid -> H2O + NAD + alpha-Amino acid | cytosol | 1.4.1.1, 1.4.1.2, 1.4.1.3, 1.4.1.4, 1.4.1.5, 1.4.1.7, 1.4.1.8, 1.4.1.9, 1.4.1.10, 1.4.1.12, 1.4.1.15, 1.4.1.19, 1.4.1.20 | - | -
rxn05779 | NADPH + NH3 + 2-Oxo acid -> H2O + NADP + alpha-Amino acid | cytosol | 1.4.1.1, 1.4.1.2, 1.4.1.3, 1.4.1.4, 1.4.1.5, 1.4.1.7, 1.4.1.8, 1.4.1.9, 1.4.1.10, 1.4.1.12, 1.4.1.15, 1.4.1.19, 1.4.1.20 | - | -
triacylglycerol acylhydrolase | H2O + Triglyceride -> Carboxylic acid + H+ + 1,2-Diacyl-sn-glycerol | cytosol | 3.1.1.3, 3.1.1.34, 3.1.1.79 | - | -
1,2-Diacyl-sn-glycerol acylhydrolase | H2O + 1,2-Diacyl-sn-glycerol -> Carboxylic acid + H+ + 2-Glyceride | cytosol | 3.1.1.3 | - | -
acyl-[acyl-carrier-protein]:NAD+ oxidoreductase | NADH + H+ + trans-2,3-Dehydroacyl-[acyl-carrier protein] -> NAD + Acyl-[acyl-carrier protein] | cytosol | 1.3.1.9 | - | -
Acyl-[acyl-carrier protein]:NADP+ oxidoreductase (A-specific) | NADPH + H+ + trans-2,3-Dehydroacyl-[acyl-carrier protein] -> NADP + Acyl-[acyl-carrier protein] | cytosol | 1.3.1.10, 1.3.1.39 | - | -
NADH:ubiquinone oxidoreductase | NADH + H+ + Q -> NAD + QH2 | cytosol | 1.6.5.3 | - | -
rxn06285 | S-Adenosyl-L-methionine + DNA adenine -> S-Adenosyl-homocysteine + H+ + DNA 6-methylaminopurine | cytosol | 2.1.1.72 | - | -
tRNA-uridine uracilmutase | tRNA uridine -> tRNA pseudouridine | cytosol | 5.4.99.12 | - | -
alpha-L-fucoside fucohydrolase | H2O + alpha-L-Fucoside -> Alcohol + L-Fucose | cytosol | 3.2.1.51 | - | -
(3R)-3-Hydroxyacyl-CoA hydro-lyase | (R)-3-Hydroxyacyl-CoA <-> H2O + cis-2,3-Dehydroacyl-CoA | cytosol | 4.2.1.17 | - | -
rxn06394 | H2O + GM3 -> Neu5Ac + LacCer | cytosol | 3.2.1.18 | - | -
5,10-Methylenetetrahydrofolate:tRNA-UpsiC | 5-10-Methylenetetrahydrofolate + FADH2 + tRNA UpsiC -> FAD + Tetrahydrofolate + tRNA TpsiC | cytosol | 2.1.1.74 | - | -
tRNA-guanine:queuine tRNA-ribosyltransferase | Base Q + tRNA guanine -> H+ + Guanine + tRNA queuine | cytosol | 2.4.2.29 | - | -
Monoamide of a dicarboxylic acid amidohydrolase | H2O + Monoamide of a dicarboxylic acid -> NH3 + Dicarboxylate | cytosol | 3.5.1.3 | - | -
(S)-2-haloacid halidohydrolase | H2O + (S)-2-Haloacid <-> 2 H+ + Halide + (R)-2-Hydroxyacid | cytosol | 3.8.1.2, 3.8.1.10 | - | -
Monocarboxylic acid amide amidohydrolase | H2O + Monocarboxylic acid amide -> NH3 + Carboxylic acid | cytosol | 3.5.1.4 | - | -
S-(2-Hydroxyacyl)glutathione hydrolase | H2O + S-(2-Hydroxyacyl)glutathione -> GSH + 2-Hydroxy carboxylate | cytosol | 3.1.2.6 | - | -
arsenate reductase | 2 GSH + 2 H+ + Arsenate <-> H2O + Oxidized glutathione + Arsenite | cytosol | 1.20.4.1 | - | -
Aminoacyl-tRNA aminoacylhydrolase | H2O + N-Substituted aminoacyl-tRNA -> H+ + tRNA + N-Substituted amino acid | cytosol | 3.1.1.29 | - | -
2'-Deoxyribonucleoside triphosphate:oxydized-thioredoxin | Ribonucleoside triphosphate + trdrd -> H2O + 2'-Deoxyribonucleoside triphosphate + trdox | cytosol | 1.17.4.2 | - | -
Digalactosyl-diacylglycerol galactohydrolase | H2O + DGDG -> Galactose + MGDG | cytosol | 3.2.1.22 | - | -
UDP-N-acetyl-D-glucosamine:N-acetyl-D-glucosaminyl diphosphodolichol | UDP-N-acetylglucosamine + N-Acetyl-D-glucosaminyldiphosphodolichol <-> UDP + Chitobiosyldiphosphodolichol | cytosol | 2.4.1.141 | - | -
rxn06760 | H2O + GD1a -> Neu5Ac + GM1 | cytosol | 3.2.1.18 | - | -
D-Galactosyl-N-acetyl-D-galactosaminyl-(N-acetylneuraminyl)-D- | H2O + GM1 -> Galactose + GM2 | cytosol | 3.2.1.23 | - | -
rxn06752 | H2O + GM2 -> Neu5Ac + GA2 | cytosol | 3.2.1.18 | - | -
Cyanoglycoside glucohydrolase | H2O + Cyanoglycoside -> D-Glucose + Cyanohydrin | cytosol | 3.2.1.21 | - | -
UDP-glucose:1,2-diacyl-3-O-(alpha-D-glucopyranosyl)-sn-glycerol | UDP-glucose + 1,2-Diacyl-3-O-(alpha-D-glucopyranosyl)-sn-glycerol <-> UDP + Glcalpha1->2Glcalpha1->3acyl2Gro | cytosol | 2.4.1.208 | - | -
rxn06889 | cis-3-Chloro-2-propene-1-ol -> 2 H+ + cis-3-Chloroallyl aldehyde | cytosol | 1.1.1.1 | - | -
rubredoxin:superoxide oxidoreductase | 2 H+ + O2- + Reduced rubredoxin <-> H2O2 + Oxidized rubredoxin | cytosol | 1.15.1.2 | - | -
rxn07056 | H2O + Amide -> NH3 + Carboxylic acid | cytosol | 3.5.1.1, 3.5.1.2, 3.5.1.3, 3.5.1.4, 3.5.1.5, 3.5.1.6, 3.5.1.12, 3.5.1.19, 3.5.1.20, 3.5.1.29, 3.5.1.30, 3.5.1.35, 3.5.1.38, 3.5.1.42, 3.5.1.43, 3.5.1.44 | - | -
rxn07059 | NH3 + Amide -> H2O + H+ + Amidines | cytosol | 3.5.3.5, 3.5.3.6, 3.5.3.9, 3.5.3.12, 3.5.3.13 | - | -
rxn07846 | 2 GTP <-> 2 PPi + cdiGMP | cytosol | 4.6.1.- | - | -
cyclic bis(3->5')diguanylate 3-guanylylhydrolase | H2O + cdiGMP <-> 5'-Phosphoguanylyl(3'->5')guanosine | cytosol | 3.1.4.52 | - | -
3-oxoacyl-[acyl-carrier-protein] reductase (n-C12:1) | NADPH + H+ + 3-oxo-cis-dodec-5-enoyl-[acyl-carrier protein] -> NADP + (R)-3-hydroxy-cis-dodec-5-enoyl-[acyl-carrier protein] | cytosol | 1.1.1.100 | - | -
3-oxoacyl-[acyl-carrier-protein] reductase (n-C14:1) | NADPH + H+ + 3-oxo-cis-myristol-7-eoyl-[acyl-carrier protein] -> NADP + (R)-3-hydroxy-cis-myristol-7-eoyl-[acyl-carrier protein] | cytosol | 1.1.1.100 | - | -
3-oxoacyl-[acyl-carrier-protein] reductase (n-C16:1) | NADPH + H+ + 3-oxo-cis-palm-9-eoyl-[acyl-carrier protein] -> NADP + (R)-3-hydroxy-cis-palm-9-eoyl-[acyl-carrier protein] | cytosol | 1.1.1.100 | - | -
3-oxoacyl-[acyl-carrier-protein] reductase (n-C18:0) | NADPH + H+ + 3-Oxooctadecanoyl-[acyl-carrier protein] -> NADP + R-3-Hydroxyoctadecanoyl-acyl-carrierprotein- | cytosol | 1.1.1.100 | - | -
3-oxoacyl-[acyl-carrier-protein] reductase (n-C18:1) | NADPH + H+ + 3-oxo-cis-vacc-11-enoyl-[acyl-carrier protein] -> NADP + (R)-3-hydroxy-cis-vacc-11-enoyl-[acyl-carrier protein] | cytosol | 1.1.1.100 | - | -
3-oxoacyl-[acyl-carrier-protein] reductase (n-C4:0) | NADPH + H+ + Acetoacetyl-ACP -> NADP + (R)-3-Hydroxyacyl-[acyl-carrier protein] | cytosol | 1.1.1.100 | - | -
4-amino-2-methyl-5-phosphomethylpyrimidine synthetase | H2O + NAD + AIR -> NADH + 2 Formate + 4 H+ + 4-Amino-5-phosphomethyl-2-methylpyrimidine | cytosol | - | - | -
Biotin synthase | S-Adenosyl-L-methionine + S + Dethiobiotin -> L-Methionine + H+ + BIOT + 5'-Deoxyadenosine | cytosol | 2.8.1.6 | - | -
diacylglycerol kinase (n-C12:0) | ATP + 1,2-Diacyl-sn-glycerol didodecanoyl -> ADP + 1,2-didodecanoyl-sn-glycerol 3-phosphate | cytosol | 2.7.1.107 | - | -
diacylglycerol kinase (n-C14:0) | ATP + 1,2-Diacyl-sn-glycerol ditetradecanoyl -> ADP + 1,2-ditetradecanoyl-sn-glycerol 3-phosphate | cytosol | 2.7.1.107 | - | -
diacylglycerol kinase (n-C14:1) | ATP + 1,2-Diacyl-sn-glycerol ditetradec-7-enoyl -> ADP + 1,2-ditetradec-7-enoyl-sn-glycerol 3-phosphate | cytosol | 2.7.1.107 | - | -
diacylglycerol kinase (n-C16:0) | ATP + 1,2-Diacyl-sn-glycerol dihexadecanoyl -> ADP + 1,2-dihexadecanoyl-sn-glycerol 3-phosphate | cytosol | 2.7.1.107 | - | -
diacylglycerol kinase (n-C16:1) | ATP + 1,2-Diacyl-sn-glycerol dihexadec-9-enoyl -> ADP + 1,2-dihexadec-9-enoyl-sn-glycerol 3-phosphate | cytosol | 2.7.1.107 | - | -
diacylglycerol kinase (n-C18:0) | ATP + 1,2-Diacyl-sn-glycerol dioctadecanoyl -> ADP + 1,2-dioctadecanoyl-sn-glycerol 3-phosphate | cytosol | 2.7.1.107 | - | -
diacylglycerol kinase (n-C18:1) | ATP + 1,2-Diacyl-sn-glycerol dioctadec-11-enoyl -> ADP + 1,2-dioctadec-11-enoyl-sn-glycerol 3-phosphate | cytosol | 2.7.1.107 | - | -
enoyl-[acyl-carrier-protein] reductase (NADH) (n-C12:1) | NADH + H+ + trans-3-cis-5-dodecenoyl-[acyl-carrier protein] -> NAD + cis-dodec-5-enoyl-[acyl-carrier protein] | cytosol | 1.3.1.9 | - | -
enoyl-[acyl-carrier-protein] reductase (NADPH) (n-C12:1) | NADPH + H+ + trans-3-cis-5-dodecenoyl-[acyl-carrier protein] -> NADP + cis-dodec-5-enoyl-[acyl-carrier protein] | cytosol | 1.3.1.10 | - | -
enoyl-[acyl-carrier-protein] reductase (NADH) (n-C14:1) | NADH + H+ + trans-3-cis-7-myristoleoyl-[acyl-carrier protein] -> NAD + Tetradecenoyl-ACP | cytosol | 1.3.1.9 | - | -
enoyl-[acyl-carrier-protein] reductase (NADPH) (n-C14:1) | NADPH + H+ + trans-3-cis-7-myristoleoyl-[acyl-carrier protein] -> NADP + Tetradecenoyl-ACP | cytosol | 1.3.1.10 | - | -
enoyl-[acyl-carrier-protein] reductase (NADH) (n-C16:1) | NADH + H+ + trans-3-cis-9-palmitoleoyl-[acyl-carrier protein] -> NAD + Hexadecenoyl-ACP | cytosol | 1.3.1.9 | - | -
enoyl-[acyl-carrier-protein] reductase (NADPH) (n-C16:1) | NADPH + H+ + trans-3-cis-9-palmitoleoyl-[acyl-carrier protein] -> NADP + Hexadecenoyl-ACP | cytosol | 1.3.1.10 | - | -
enoyl-[acyl-carrier-protein] reductase (NADH) (n-C18:0) | NADH + H+ + trans-octadec-2-enoyl-[acyl-carrier protein] -> NAD + Octadecanoyl-ACP | cytosol | 1.3.1.9 | - | -
enoyl-[acyl-carrier-protein] reductase (NADPH) (n-C18:0) | NADPH + H+ + trans-octadec-2-enoyl-[acyl-carrier protein] -> NADP + Octadecanoyl-ACP | cytosol | 1.3.1.10 | - | -
enoyl-[acyl-carrier-protein] reductase (NADH) (n-C18:1) | NADH + H+ + trans-3-cis-11-vacceoyl-[acyl-carrier protein] -> NAD + Octadecenoyl-ACP | cytosol | 1.3.1.9 | - | -
enoyl-[acyl-carrier-protein] reductase (NADPH) (n-C18:1) | NADPH + H+ + trans-3-cis-11-vacceoyl-[acyl-carrier protein] -> NADP + Octadecenoyl-ACP | cytosol | 1.3.1.10 | - | -
3-hydroxyacyl-CoA dehydratase (3-hydroxyoctadecanoyl-CoA) | H2O + (2E)-Octadecenoyl-CoA -> (S)-3-Hydroxyoctadecanoyl-CoA | cytosol | 4.2.1.17 | - | -
fatty-acid-CoA ligase (decanoate transport via vectoral Co-A coupling) | ATP + CoA + H+ + Decanoate -> PPi + AMP + Decanoyl-CoA | cytosol | 6.2.1.3 | - | -
fatty-acid-CoA ligase (hexanoate transport via vectoral Co-A coupling) | ATP + CoA + H+ + Hexanoate -> PPi + AMP + Hexanoyl-CoA | cytosol | 6.2.1.3 | - | -
fatty-acid-CoA ligase (octanoate transport via vectoral Co-A coupling) | ATP + CoA + H+ + octanoate -> PPi + AMP + Octanoyl-CoA | cytosol | 6.2.1.3 | - | -
Glycerophosphodiester phosphodiesterase (Glycerophosphoserine) | H2O + Glycerophosphoserine -> L-Serine + Glycerol-3-phosphate | cytosol | 3.1.4.46 | - | -
Lysophospholipase L1 (2-acylglycerophosphoethanolamine, n-C12:0) (periplasm) | H2O + 1-Acyl-sn-glycero-3-phosphoethanolamine dodecanoyl -> H+ + Glycerophosphoethanolamine + ddca | cytosol | 3.1.1.5 | - | -
Lysophospholipase L1 (2-acylglycerophosphoethanolamine, n-C14:0) (periplasm) | H2O + 1-Acyl-sn-glycero-3-phosphoethanolamine tetradecanoyl -> H+ + Glycerophosphoethanolamine + Myristic acid | cytosol | 3.1.1.5 | - | -
Lysophospholipase L1 (2-acylglycerophosphoethanolamine, n-C14:1) (periplasm) | H2O + 1-Acyl-sn-glycero-3-phosphoethanolamine tetradec-7-enoyl -> H+ + Glycerophosphoethanolamine + tetradecenoate | cytosol | 3.1.1.5 | - | -
Lysophospholipase L1 (2-acylglycerophosphoethanolamine, n-C16:0) (periplasm) | H2O + 1-Acyl-sn-glycero-3-phosphoethanolamine hexadecanoyl -> H+ + Palmitate + Glycerophosphoethanolamine | cytosol | 3.1.1.5 | - | -
Lysophospholipase L1 (2-acylglycerophosphoethanolamine, n-C16:1) (periplasm) | H2O + 1-Acyl-sn-glycero-3-phosphoethanolamine hexadec-9-enoyl -> H+ + Glycerophosphoethanolamine + hexadecenoate | cytosol | 3.1.1.5 | - | -
Lysophospholipase L1 (2-acylglycerophosphoethanolamine, n-C18:0) (periplasm) | H2O + H+ + L-2-Lysophosphatidylethanolamine -> Glycerophosphoethanolamine + ocdca | cytosol | 3.1.1.5 | - | -
Lysophospholipase L1 (2-acylglycerophosphoethanolamine, n-C18:1) (periplasm) | H2O + L-2-Lysophosphatidylethanolamine -> H+ + Glycerophosphoethanolamine + octadecenoate | cytosol | 3.1.1.5 | - | -
Lysophospholipase L1 (2-acylglycerophosphoglycerol, n-C12:0) (periplasm) | H2O + 1-Acyl-sn-glycero-3-phosphoglycerol dodecanoyl -> H+ + ddca + Glycerophosphoglycerol | cytosol | 3.1.1.5 | - | -
Glycerophosphodiester phosphodiesterase (Glycerophosphoglycerol) | H2O + Glycerophosphoglycerol -> Glycerol-3-phosphate + Glycerol | cytosol | 3.1.4.46 | - | -
Lysophospholipase L1 (2-acylglycerophosphoglycerol, n-C14:0) (periplasm) | H2O + 1-Acyl-sn-glycero-3-phosphoglycerol tetradecanoyl -> H+ + Glycerophosphoglycerol + Myristic acid | cytosol | 3.1.1.5 | - | -
Lysophospholipase L1 (2-acylglycerophosphoglycerol, n-C14:1) (periplasm) | H2O + 1-Acyl-sn-glycero-3-phosphoglycerol tetradec-7-enoyl -> H+ + Glycerophosphoglycerol + tetradecenoate | cytosol | 3.1.1.5 | - | -
Lysophospholipase L1 (2-acylglycerophosphoglycerol, n-C16:0) (periplasm) | H2O + 1-Acyl-sn-glycero-3-phosphoglycerol hexadecanoyl -> H+ + Palmitate + Glycerophosphoglycerol | cytosol | 3.1.1.5 | - | -
Lysophospholipase L1 (2-acylglycerophosphoglycerol, n-C16:1) (periplasm) | H2O + 1-Acyl-sn-glycero-3-phosphoglycerol hexadec-9-enoyl -> H+ + Glycerophosphoglycerol + hexadecenoate | cytosol | 3.1.1.5 | - | -
Lysophospholipase L1 (2-acylglycerophosphoglycerol, n-C18:0) (periplasm) | H2O + 1-Acyl-sn-glycero-3-phosphoglycerol octadecanoyl -> H+ + ocdca + Glycerophosphoglycerol | cytosol | 3.1.1.5 | - | -
Lysophospholipase L1 (2-acylglycerophosphoglycerol, n-C18:1) (periplasm) | H2O + 1-Acyl-sn-glycero-3-phosphoglycerol octadec-11-enoyl -> H+ + Glycerophosphoglycerol + octadecenoate | cytosol | 3.1.1.5 | - | -
Lysophospholipase L2 (2-acylglycerophosphotidate, n-C12:0) | H2O + 2-dodecanoyl-sn-glycerol 3-phosphate -> H+ + Glycerol-3-phosphate + ddca | cytosol | 3.1.1.5 | - | -
Lysophospholipase L2 (2-acylglycerophosphotidate, n-C14:0) | H2O + 2-tetradecanoyl-sn-glycerol 3-phosphate -> H+ + Glycerol-3-phosphate + Myristic acid | cytosol | 3.1.1.5 | - | -
Lysophospholipase L2 (2-acylglycerophosphotidate, n-C14:1) | H2O + 2-tetradec-7-enoyl-sn-glycerol 3-phosphate -> H+ + Glycerol-3-phosphate + tetradecenoate | cytosol | 3.1.1.5 | - | -
Lysophospholipase L2 (2-acylglycerophosphotidate, n-C16:0) | H2O + 2-hexadecanoyl-sn-glycerol 3-phosphate -> H+ + Glycerol-3-phosphate + Palmitate | cytosol | 3.1.1.5 | - | -
Lysophospholipase L2 (2-acylglycerophosphotidate, n-C16:1) | H2O + 2-hexadec-9-enoyl-sn-glycerol 3-phosphate -> H+ + Glycerol-3-phosphate + hexadecenoate | cytosol | 3.1.1.5 | - | -
Lysophospholipase L2 (2-acylglycerophosphotidate, n-C18:0) | H2O + 2-octadecanoyl-sn-glycerol 3-phosphate -> H+ + Glycerol-3-phosphate + ocdca | cytosol | 3.1.1.5 | - | -
Lysophospholipase L2 (2-acylglycerophosphotidate, n-C18:1) | H2O + 2-octadec-11-enoyl-sn-glycerol 3-phosphate -> H+ + Glycerol-3-phosphate + octadecenoate | cytosol | 3.1.1.5 | - | -
Lysophospholipase L2 (2-acylglycerophosphoethanolamine, n-C12:0) | H2O + 2-Acyl-sn-glycero-3-phosphoethanolamine dodecanoyl -> H+ + Glycerophosphoethanolamine + ddca | cytosol | 3.1.1.5 | - | -
Lysophospholipase L2 (2-acylglycerophosphoethanolamine, n-C14:0) | H2O + 2-Acyl-sn-glycero-3-phosphoethanolamine tetradecanoyl -> H+ + Glycerophosphoethanolamine + Myristic acid | cytosol | 3.1.1.5 | - | -
Lysophospholipase L2 (2-acylglycerophosphoethanolamine, n-C14:1) | H2O + 2-Acyl-sn-glycero-3-phosphoethanolamine tetradec-7-enoyl -> H+ + Glycerophosphoethanolamine + tetradecenoate | cytosol | 3.1.1.5 | - | -
Lysophospholipase L2 (2-acylglycerophosphoethanolamine, n-C16:0) | H2O + 2-Acyl-sn-glycero-3-phosphoethanolamine (n-C16:0) -> H+ + Palmitate + Glycerophosphoethanolamine | cytosol | 3.1.1.5 | - | -
Lysophospholipase L2 (2-acylglycerophosphoethanolamine, n-C16:1) | H2O + 2-Acyl-sn-glycero-3-phosphoethanolamine hexadec-9-enoyl -> H+ + Glycerophosphoethanolamine + hexadecenoate | cytosol | 3.1.1.5 | - | -
Lysophospholipase L2 (2-acylglycerophosphoethanolamine, n-C18:0) | H2O + 2-Acyl-sn-glycero-3-phosphoethanolamine (n-C18:0) -> H+ + Glycerophosphoethanolamine + ocdca | cytosol | 3.1.1.5 | - | -
Lysophospholipase L2 (2-acylglycerophosphoethanolamine, n-C18:1) | H2O + 2-Acyl-sn-glycero-3-phosphoethanolamine octadec-11-enoyl -> H+ + Glycerophosphoethanolamine + octadecenoate | cytosol | 3.1.1.5 | - | -
Lysophospholipase L2 (2-acylglycerophosphoglycerol, n-C12:0) | H2O + 2-Acyl-sn-glycero-3-phosphoglycerol dodecanoyl -> H+ + ddca + Glycerophosphoglycerol | cytosol | 3.1.1.5 | - | -
Lysophospholipase L2 (2-acylglycerophosphoglycerol, n-C14:0) | H2O + 2-Acyl-sn-glycero-3-phosphoglycerol tetradecanoyl -> H+ + Glycerophosphoglycerol + Myristic acid | cytosol | 3.1.1.5 | - | -
Lysophospholipase L2 (2-acylglycerophosphoglycerol, n-C14:1) | H2O + 2-Acyl-sn-glycero-3-phosphoglycerol tetradec-7-enoyl -> H+ + Glycerophosphoglycerol + tetradecenoate | cytosol | 3.1.1.5 | - | -
Lysophospholipase L2 (2-acylglycerophosphoglycerol, n-C16:0) | H2O + 2-Acyl-sn-glycero-3-phosphoglycerol hexadecanoyl -> H+ + Palmitate + Glycerophosphoglycerol | cytosol | 3.1.1.5 | - | -
Lysophospholipase L2 (2-acylglycerophosphoglycerol, n-C16:1) | H2O + 2-Acyl-sn-glycero-3-phosphoglycerol hexadec-9-enoyl -> H+ + Glycerophosphoglycerol + hexadecenoate | cytosol | 3.1.1.5 | - | -
Lysophospholipase L2 (2-acylglycerophosphoglycerol, n-C18:0) | H2O + 2-Acyl-sn-glycero-3-phosphoglycerol octadecanoyl -> H+ + ocdca + Glycerophosphoglycerol | cytosol | 3.1.1.5 | - | -
Lysophospholipase L2 (2-acylglycerophosphoglycerol, n-C18:1) | H2O + 2-Acyl-sn-glycero-3-phosphoglycerol octadec-11-enoyl -> H+ + Glycerophosphoglycerol + octadecenoate | cytosol | 3.1.1.5 | - | -
Lysyl-tRNA synthetase | ATP + L-Lysine + H+ + tRNA(Lys) -> PPi + AMP + L-Lysine-tRNA (Lys) | cytosol | 6.1.1.6 | - | -
murein L,D-carboxypeptidase (murein5px4p) (periplasm) | H2O + two disacharide linked murein units, pentapeptide crosslinked tetrapeptide (A2pm->D-ala) (middle of chain) <-> Ala-Ala + two disacharide linked murein units, tripeptide crosslinked tetrapeptide (A2pm->D-ala) (middle of chain) | cytosol | 3.4.17.13 | - | -
murein L,D-carboxypeptidase (murein5p5p) (periplasm) | H2O + two linked disacharide pentapeptide murein units (uncrosslinked, middle of chain) <-> Ala-Ala + two linked disacharide pentapeptide and tripeptide murein units (uncrosslinked, middle of chain) | cytosol | 3.4.17.13 | - | -
5'-nucleotidase (dIMP) | H2O + dIMP -> Phosphate + H+ + Deoxyinosine | cytosol | 3.1.3.5 | - | -
Nucleoside triphosphate tripolyhydrolase | H2O + GTP -> H+ + Guanosine + Triphosphate | cytosol | 3.1.5.1 | - | -
phosphoadenylyl-sulfate reductase (glutaredoxin) | 3-phosphoadenylylsulfate + glutaredoxin (reduced) -> Adenosine 3-5-bisphosphate + Sulfite + glutaredoxin (oxidized) | cytosol | 1.8.4.8 | - | -
Adenosine 3',5'-bisphosphate 3'(2')-phosphohydrolase | H2O + Adenosine 3-5-bisphosphate -> Phosphate + AMP + H+ | cytosol | 3.1.3.7 | - | -
polyphosphate kinase | ATP + Phosphate + H+ <-> ADP + PPi | cytosol | 2.7.4.1 | - | -
Phosphatidylserine decarboxylase (n-C12:0) | 2 H+ + phosphatidylserine didodecanoyl <-> CO2 + phosphatidylethanolamine didodecanoyl | cytosol | 4.1.1.65 | - | -
Phosphatidylserine decarboxylase (n-C14:0) | 2 H+ + phosphatidylserine ditetradecanoyl <-> CO2 + phosphatidylethanolamine ditetradecanoyl | cytosol | 4.1.1.65 | - | -
Phosphatidylserine decarboxylase (n-C14:1) | 2 H+ + phosphatidylserine ditetradec-7-enoyl <-> CO2 + phosphatidylethanolamine ditetradec-7-enoyl | cytosol | 4.1.1.65 | - | -
Phosphatidylserine decarboxylase (n-C16:0) | 2 H+ + phosphatidylserine dihexadecanoyl <-> CO2 + phosphatidylethanolamine dihexadecanoyl | cytosol | 4.1.1.65 | - | -
Phosphatidylserine decarboxylase (n-C16:1) | 2 H+ + phosphatidylserine dihexadec-9-enoyl <-> CO2 + phosphatidylethanolamine dihexadec-9enoyl | cytosol | 4.1.1.65 | - | -
Phosphatidylserine decarboxylase (n-C18:0) | 2 H+ + phosphatidylserine dioctadecanoyl <-> CO2 + phosphatidylethanolamine dioctadecanoyl | cytosol | 4.1.1.65 | - | -
Phosphatidylserine decarboxylase (n-C18:1) | 2 H+ + phosphatidylserine dioctadec-11-enoyl <-> CO2 + phosphatidylethanolamine dioctadec-11-enoyl | cytosol | 4.1.1.65 | - | -
UDP-N-acetyl-D-glucosamine pyrophosphohydrolase (periplasm) | H2O + UDP-N-acetylglucosamine -> UMP + N-Acetyl-D-glucosamine1-phosphate | cytosol | 3.6.1.45 | - | -
UDPgalactose pyrophosphohydrolase | H2O + UDP-galactose -> UMP + D-Galactose 1-phosphate | cytosol | 3.6.1.45 | - | -
UDP-D-glucuronate pyrophosphohydrolase (periplasm) | H2O + UDPglucuronate -> UMP + D-Glucuronate 1-phosphate | cytosol | 3.6.1.45 | - | -
L-sorbitol dehydrogenase (L-sorbose-producing) | NADH + H+ + L-Sorbose -> NAD + D-Gulitol | cytosol | 1.1.1.14 | - | -
1,4-alpha-glucan branching enzyme | Amylose <-> Glycogen | cytosol | 2.4.1.18 | - | -
cpd00155 phosphorylase | Phosphate + H+ + Glycogen <-> Glucose-1-phosphate + glycogen(n-1) | cytosol | 2.4.1.1 | - | -
glycogen phosphorylase | Phosphate + H+ + branching glycogen <-> Glucose-1-phosphate + glycogen(n-1)branch | cytosol | 2.4.1.1 | - | -
glycogen synthase (ADPGlc) | ADPglucose + glycogen(n-1) <-> ADP + Glycogen | cytosol | 2.4.1.21 | - | -
1,4-alpha-glucan branching enzyme (glycogen -> bglycogen) | Glycogen <-> branching glycogen | cytosol | 2.4.1.18 | - | -
glutamate-5-semialdehyde dehydrogenase | NADH + L-Glutamyl 5-phosphate <-> NAD + Phosphate + L-Glutamate5-semialdehyde | cytosol | 1.2.1.41 | - | -
fatty-acid--CoA ligase (n-C26:0), peroxisomal | ATP + CoA + H+ + hexacosanoate -> PPi + AMP + Hexacosanoyl-CoA | cytosol | 6.2.1.3 | - | -
fatty-acid--CoA ligase (n-C24:0), peroxisomal | ATP + CoA + H+ + tetracosanoate -> PPi + AMP + Lignoceroyl-CoA | cytosol | 6.2.1.3 | - | -
fatty-acid--CoA ligase (octadecynoate) | ATP + CoA + H+ + octadecynoate -> PPi + AMP + Octadecynoyl-CoA | cytosol | 6.2.1.3 | - | -
3-hydroxyacyl-CoA dehydratase (3-hydroxyhexacosyl-CoA), peroxisomal | H2O + trans-Hexacos-2-enoyl-CoA <-> (S)-3-Hydroxyhexacosyl-CoA | cytosol | 4.2.1.17 | - | -
biotin synthase | S + Dethiobiotin -> 2 H+ + BIOT | cytosol | 2.8.1.6 | - | -
mevalonate kinase (gtp) | GTP + Mevalonic acid -> GDP + 5-phosphomevalonate | cytosol | 2.7.1.36 | - | -
dihydroxy-acid dehydratase (2,3-dihydroxy-3-methylpentanoate) | 2,3-Dihydroxy-3-methylvalerate -> H2O + (R)-2-Oxo-3-methylpentanoate | cytosol | 4.2.1.9 | - | -
alpha-amylase | Starch <-> Dextrin | cytosol | 3.2.1.1 | - | -
xylan 1,4-beta-xylosidase | H2O + 1,4-beta-D-Xylan <-> Xylose | cytosol | 3.2.1.37 | - | -
fatty-acid--CoA ligase (Iso-C16:1) | ATP + CoA + Fatty acid (Iso-C16:1) -> PPi + AMP + Iso-C16:1 CoA | cytosol | 6.2.1.3 | - | -
fatty-acid--CoA ligase (anteiso-C17:1) | ATP + CoA + Fatty acid (Anteiso-C17:1) -> PPi + AMP + Anteiso-C17:1 CoA | cytosol | 6.2.1.3 | - | -
fatty-acid--CoA ligase (Iso-C17:1) | ATP + CoA + Fatty acid (Iso-C17:1) -> PPi + AMP + Iso-C17:1 CoA | cytosol | 6.2.1.3 | - | -
dCMP deaminase (CMP) | H2O + CMP + H+ -> NH3 + UMP | cytosol | 3.5.4.12 | - | -
NAD kinase (GTP) | NAD + GTP -> NADP + GDP | cytosol | 2.7.1.23 | - | -
NAD kinase (dGTP) | NAD + dGTP -> NADP + dGDP | cytosol | 2.7.1.23 | - | -
NAD kinase (dTTP) | NAD + TTP -> NADP + dTDP | cytosol | 2.7.1.23 | - | -
2,3-diketo-5-methylthio-1-phosphopentane degradation reaction | 3 H2O + 2,3-diketo5-methylthio-1-phosphopentane -> Phosphate + Formate + 7 H+ + 4-methylthio 2-oxobutyrate | cytosol | - | - | -
cob(I)alamin adenosyltransferase | H2O + ATP + Cbl <-> Phosphate + PPi + Calomide | cytosol | 2.5.1.17 | - | -
Phosphatidylserine decarboxylase (Ecoli) | H+ + phosphatidylserine (Ecoli) -> CO2 + Phosphatidylethanolamine (Ecoli) | cytosol | 4.1.1.65 | - | -
CDP-glycerol:poly(glycerophosphate) glycerophosphotransferase | 45 CDPglycerol + N-Acetyl-beta-D-mannosaminyl-1,4-N-acetyl-D- glucosaminyldiphosphoundecaprenol -> 45 CMP + Prenol-45n teichoic acid | cytosol | 2.7.8.12 | - | -
Teichoic acid (unsubstituted) export | Prenol-45n teichoic acid + Peptidoglycan polymer (n-1 subunits) -> Undecaprenylphosphate + glycerol teichoic acid (n=45), linked, unsubstituted | cytosol | 3.6.3.40 | - | -
Teichoic acid (D-alanine substituted) export | Prenol-45n teichoic acid-alanine substituted + Peptidoglycan polymer (n-1 subunits) -> Undecaprenylphosphate + glycerol teichoic acid (n=45), linked, D-ala substituted | cytosol | 3.6.3.40 | - | -
isoheptadecanoyl-phosphatidylserine decarboxylase | CO2 + Diisoheptadecanoylphosphatidylethanolamine -> 2 H+ + Diisoheptadecanoylphosphatidylserine | cytosol | 4.1.1.65 | - | -
anteisoheptadecanoyl-phosphatidylserine decarboxylase | CO2 + Dianteisoheptadecanoylphosphatidylethanolamine -> 2 H+ + Dianteisoheptadecanoylphosphatidylserine | cytosol | 4.1.1.65 | - | -
isotetradecanoyl-phosphatidylserine decarboxylase | CO2 + Diisotetradecanoylphosphatidylethanolamine -> 2 H+ + Diisotetradecanoylphosphatidylserine | cytosol | 4.1.1.65 | - | -
isopentadecanoyl-phosphatidylserine decarboxylase | CO2 + Diisopentadecanoylphosphatidylethanolamine -> 2 H+ + Diisopentadecanoylphosphatidylserine | cytosol | 4.1.1.65 | - | -
anteisopentadecanoyl-phosphatidylserine decarboxylase | CO2 + Dianteisopentadecanoylphosphatidylethanolamine -> 2 H+ + Dianteisopentadecanoylphosphatidylserine | cytosol | 4.1.1.65 | - | -
isohexadecanoyl-phosphatidylserine decarboxylase | CO2 + Diisohexadecanoylphosphatidylethanolamine -> 2 H+ + Diisohexadecanoylphosphatidylserine | cytosol | 4.1.1.65 | - | -
isoheptadecanoyl-Diacylglycerol kinase | ATP + 1,2-Diisoheptadecanoyl-sn-glycerol -> ADP + 1,2-diisoheptadecanoyl-sn-glycerol 3-phosphate | cytosol | 2.7.1.107 | - | -
anteisoheptadecanoyl-Diacylglycerol kinase | ATP + 1,2-Dianteisoheptadecanoyl-sn-glycerol -> ADP + 1,2-dianteisoheptadecanoyl-sn-glycerol 3-phosphate | cytosol | 2.7.1.107 | - | -
isotetradecanoyl-Diacylglycerol kinase | ATP + 1,2-Diisotetradecanoyl-sn-glycerol -> ADP + 1,2-diisotetradecanoyl-sn-glycerol 3-phosphate | cytosol | 2.7.1.107 | - | -
isopentadecanoyl-Diacylglycerol kinase | ATP + 1,2-Diisopentadecanoyl-sn-glycerol -> ADP + 1,2-diisopentadecanoyl-sn-glycerol 3-phosphate | cytosol | 2.7.1.107 | - | -
anteisopentadecanoyl-Diacylglycerol kinase | ATP + 1,2-Dianteisopentadecanoyl-sn-glycerol -> ADP + 1,2-dianteisopentadecanoyl-sn-glycerol 3-phosphate | cytosol | 2.7.1.107 | - | -
isohexadecanoyl-Diacylglycerol kinase | ATP + 1,2-Diisohexadecanoyl-sn-glycerol -> ADP + 1,2-diisohexadecanoyl-sn-glycerol 3-phosphate | cytosol | 2.7.1.107 | - | -
palmitoyl-lipoteichoic acid synthesis (n=24), linked, unsubstituted | 24 CDPglycerol + Diglucosyl-1,2 dipalmitoylglycerol -> 24 CMP + Palmitoyllipoteichoic acid (n=24), linked, unsubstituted | cytosol | 2.7.8.12 | - | -
myristoyl-lipoteichoic acid synthesis (n=24), linked, unsubstituted | 24 CDPglycerol + Diglucosyl-1,2 dimyristoylglycerol -> 24 CMP + Myristoyllipoteichoic acid (n=24), linked, unsubstituted | cytosol | 2.7.8.12 | - | -
stearoyl-lipoteichoic acid synthesis (n=24), linked, unsubstituted | 24 CDPglycerol + Diglucosyl-1,2 distearoylglycerol -> 24 CMP + Stearoyllipoteichoic acid (n=24), linked, unsubstituted | cytosol | 2.7.8.12 | - | -
isoheptadecanoyl-lipoteichoic acid synthesis (n=24), linked, unsubstituted | 24 CDPglycerol + Diglucosyl-1,2 diisoheptadecanoylglycerol -> 24 CMP + Isoheptadecanoyllipoteichoic acid (n=24), linked, unsubstituted | cytosol | 2.7.8.12 | - | -
anteisoheptadecanoyl-lipoteichoic acid synthesis (n=24), linked, unsubstituted | 24 CDPglycerol + Diglucosyl-1,2 dianteisoheptadecanoylglycerol -> 24 CMP + Anteisoheptadecanoyllipoteichoic acid (n=24), linked, unsubstituted | cytosol | 2.7.8.12 | - | -
isotetradecanoyl-lipoteichoic acid synthesis (n=24), linked, unsubstituted | 24 CDPglycerol + Diglucosyl-1,2 diisotetradecanoylglycerol -> 24 CMP + Isotetradecanoyllipoteichoic acid (n=24), linked, unsubstituted | cytosol | 2.7.8.12 | - | -
isopentadecanoyl-lipoteichoic acid synthesis (n=24), linked, unsubstituted | 24 CDPglycerol + Diglucosyl-1,2 diisopentadecanoylglycerol -> 24 CMP + Isopentadecanoyllipoteichoic acid (n=24), linked, unsubstituted | cytosol | 2.7.8.12 | - | -
anteisopentadecanoyl-lipoteichoic acid synthesis (n=24), linked, unsubstituted | 24 CDPglycerol + Diglucosyl-1,2 dianteisopentadecanoylglycerol -> 24 CMP + Anteisopentadecanoyllipoteichoic acid (n=24), linked, unsubstituted | cytosol | 2.7.8.12 | - | -
isohexadecanoyl-lipoteichoic acid synthesis (n=24), linked, unsubstituted | 24 CDPglycerol + Diglucosyl-1,2 diisohexadecanoylglycerol -> 24 CMP + Isohexadecanoyllipoteichoic acid (n=24), linked, unsubstituted | cytosol | 2.7.8.12 | - | -
fatty-acid--CoA ligase (Iso-C14:0) | ATP + CoA + H+ + fa1 -> PPi + AMP + Iso-C14:0 CoA | cytosol | 6.2.1.3 | - | -
fatty-acid--CoA ligase (anteiso-C15:0) | ATP + CoA + H+ + fa4 -> PPi + AMP + Anteiso-C15:0 CoA | cytosol | 6.2.1.3 | - | -
fatty-acid--CoA ligase (Iso-C15:0) | ATP + CoA + H+ + fa3 -> PPi + AMP + Iso-C15:0 CoA | cytosol | 6.2.1.3 | - | -
fatty-acid--CoA ligase (Iso-C16:0) | ATP + CoA + H+ + fa6 -> PPi + AMP + Iso-C16:0 CoA | cytosol | 6.2.1.3 | - | -
fatty-acid--CoA ligase (anteiso-C17:0) | ATP + CoA + H+ + fa12 -> PPi + AMP + Anteiso-C17:0 CoA | cytosol | 6.2.1.3 | - | -
fatty-acid--CoA ligase (Iso-C17:0) | ATP + CoA + H+ + fa11 -> PPi + AMP + Iso-C17:0 CoA | cytosol | 6.2.1.3 | - | -
Ferrochelatase | Protoporphyrin + Iron(II) mycobactin T <-> Heme + 2 H+ + mycobactin T | cytosol | - | - | -
ferrochelatase | Fe2+ + Protoporphyrin <-> Heme + 2 H+ | cytosol | - | - | -
Mycobactin Fe transfer | Iron(II) mycobactin T <-> Fe2+ + mycobactin T | cytosol | - | - | -
S-Adenosyl-L-methionine:tRNA (guanine-N1-)-methyltransferase | S-Adenosyl-L-methionine + tRNA guanine -> S-Adenosyl-homocysteine + H+ + tRNA containing N1-methylguanine | cytosol | 2.1.1.31 | - | -
S-Adenosyl-L-methionine:tRNA (guanine-N7-)-methyltransferase | S-Adenosyl-L-methionine + tRNA guanine -> S-Adenosyl-homocysteine + tRNA containing N7-methylguanine | cytosol | 2.1.1.33 | - | -
rxn11599 | H2O + Penicillin G -> H+ + Benzylpenicilloic acid | cytosol | 3.5.2.6 | - | -
adenine phosphoribosyltransferase | PPi + AICAR <-> PRPP + C04051 | cytosol | 2.4.2.7 | - | -
3-Hydroxybutyryl-CoA-hydratase | H2O + Crotonyl-CoA <-> 3-Hydroxybutyryl-CoA | cytosol | - | - | -
3-Hydroxybutyryl-CoA-reductase | NAD + 3-Hydroxybutyryl-CoA <-> NADH + H+ + Acetoacetyl-CoA | cytosol | - | - | -
ferredoxin-NADP reductase | NADP + H+ + ferrodoxin (reduced form 4:2) <-> NADPH + ferrodoxin (oxidized form 4:2) | cytosol | 1.18.1.2 | - | -
proline oxidase | L-Proline + Ubiquinone-8 -> H+ + 1-Pyrroline-5-carboxylate + Ubiquinol-8 | cytosol | 1.5.1.2 | - | -
Peptidoglycan subunit synthesis | 2 Undecaprenyl-diphospho-N-acetylmuramoyl--N-acetylglucosamine-L-ala-D-glu-meso-2-6-diaminopimeloyl-D-ala-D-ala -> 2 H+ + 2 Bactoprenyl diphosphate + two linked disacharide pentapeptide murein units (uncrosslinked, middle of chain) | cytosol | - | - | -
ATP:N-acetyl-D-hexosamine 1-phosphotransferase | ATP + N-Acetyl-D-hexosamine <-> ADP + N-Acetyl-alpha-D-hexosamine 1-phosphate | cytosol | 2.7.1.162 | - | -
[enzyme]-S-sulfanylcysteine:tRNA-uridine sulfurtransferase(ATP-hydrolysing) | ATP + tRNA uridine + C15812 <-> PPi + AMP + C15811 + tRNA containing s2U | cytosol | 2.8.1.4 | - | -
D-gluconate:NADP+ 2-oxidoreductase | NADPH + H+ + 2-Keto-D-gluconic acid -> NADP + GLCN | cytosol | 1.1.1.215 | - | -
ATP:[protein]-L-tyrosine O-phosphotransferase (receptor-type) | ATP + Protein tyrosine -> ADP + Protein tyrosine phosphate | cytosol | 2.7.10.1, 2.7.10.2, 2.7.12.1, 2.7.12.2 | - | -
Protein-tyrosine-phosphate phosphohydrolase | H2O + Protein tyrosine phosphate -> Phosphate + H+ + Protein tyrosine | cytosol | 3.1.3.48 | - | -